Organism: Pseudomonas xionganensis. Proteins placed by automatic annotation (unreviewed entries).

Sub-pathway: dimethylallyl diphosphate from (2E)-4-hydroxy-3-methylbutenyl diphosphate
Step 1 of 1: 4-hydroxy-3-methylbut-2-enyl diphosphate reductase (EC 1.17.7.4). Genes: ispH (GJV18_05090, A0A6I4KVY7)
  isopentenyl diphosphate + 2 oxidized [2Fe-2S]-[ferredoxin] + H2O = (2E)-4-hydroxy-3-methylbut-2-enyl diphosphate + 2 reduced [2Fe-2S]-[ferredoxin] + 2 H(+) [RHEA:24488]
  dimethylallyl diphosphate + 2 oxidized [2Fe-2S]-[ferredoxin] + H2O = (2E)-4-hydroxy-3-methylbut-2-enyl diphosphate + 2 reduced [2Fe-2S]-[ferredoxin] + 2 H(+) [RHEA:24825]

Pathway: dimethylallyl diphosphate biosynthesis (isoprenoid biosynthesis) in Pseudomonas xionganensis.
